MapMan bin: Nucleotide metabolism > purines > GMP biosynthesis
Species: Marchantia polymorpha
Database: MapMan bin assignment (PLAZA 5.0)
Identifier: 6.1.2
Parent bin: Nucleotide metabolism > purines
Child terms with annotated genes: Nucleotide metabolism > purines > GMP biosynthesis > AMP deaminase activities (2); Nucleotide metabolism > purines > GMP biosynthesis > IMP dehydrogenase (IMPDH) (1); Nucleotide metabolism > purines > GMP biosynthesis > GMP synthetase (GMPS) (1)

Nucleotide metabolism > purines > GMP biosynthesis > AMP deaminase activities (2):
Mapoly0056s0016 Mapoly0023s0135

Nucleotide metabolism > purines > GMP biosynthesis > IMP dehydrogenase (IMPDH) (1):
- Mapoly0102s0045

Nucleotide metabolism > purines > GMP biosynthesis > GMP synthetase (GMPS) (1):
Mapoly0002s0326
